Organism: Solanum tuberosum
Source: MapMan bin assignment (PLAZA 5.0)

Kinase (1):
- LOC102599035 (pseudouridine kinase)

Monophosphate glycosylase (1):
- LOC102578459 (pseudouridine-5'-phosphate glycosidase)

MapMan bin: Nucleotide metabolism > pyrimidines > catabolism > pseudouridine catabolic pathway
Identifier: 6.2.4.7
Parent bin: Nucleotide metabolism > pyrimidines > catabolism
Child terms with annotated genes: Nucleotide metabolism > pyrimidines > catabolism > pseudouridine catabolic pathway > pseudouridine kinase (PUKI) (1); Nucleotide metabolism > pyrimidines > catabolism > pseudouridine catabolic pathway > pseudouridine monophosphate glycosylase (PUMY) (1)
